Organism: Secale cereale
Source: MapMan bin assignment (PLAZA 5.0)

Genes assigned to this bin (6):
GWHGASIY036964, GWHGASIY000424, GWHGASIY042710, GWHGASIY026805, GWHGASIY042709, GWHGASIY004977

MapMan bin: RNA biosynthesis > transcriptional regulation > transcriptional co-regulator (Pirin)
Identifier: 15.5.54
Parent bin: RNA biosynthesis > transcriptional regulation
